Tetrahydrofolate interconversion in Rhodoferax fermentans

Class: One-carbon metabolism. Proteins placed by automatic annotation (unreviewed entries).

Member: glycine hydroxymethyltransferase (EC 2.1.2.1). Genes: glyA (RF819_17790, A0A1T1AW18)
  (6R)-5,10-methylene-5,6,7,8-tetrahydrofolate + glycine + H2O = (6S)-5,6,7,8-tetrahydrofolate + L-serine [RHEA:15481]
Member: methylenetetrahydrofolate reductase (NADH) (EC 1.5.1.54); methylenetetrahydrofolate reductase [NAD(P)H] (EC 1.5.1.20). Genes: RF819_06775 (A0A1T1AQV1)
  (6S)-5-methyl-5,6,7,8-tetrahydrofolate + NAD(+) = (6R)-5,10-methylene-5,6,7,8-tetrahydrofolate + NADH + H(+) [RHEA:19821]
Member: methylenetetrahydrofolate dehydrogenase (NADP(+)) (EC 1.5.1.5); methenyltetrahydrofolate cyclohydrolase (EC 3.5.4.9). Genes: folD (RF819_14955, A0A1T1AV40)
  (6R)-5,10-methylene-5,6,7,8-tetrahydrofolate + NADP(+) = (6R)-5,10-methenyltetrahydrofolate + NADPH [RHEA:22812]
  (6R)-5,10-methenyltetrahydrofolate + H2O = (6R)-10-formyltetrahydrofolate + H(+) [RHEA:23700]
